Organism: Chara braunii
Source: MapMan bin assignment (PLAZA 5.0)

Genes assigned to this bin (1):
- CBR_g49456

MapMan bin: Cytoskeleton organisation > microtubular network > microtubule dynamics > cortical microtubule organisation > regulatory protein (CORD)
Identifier: 20.1.5.4.2
Parent bin: Cytoskeleton organisation > microtubular network > microtubule dynamics > cortical microtubule organisation
